Organism: Propionispira arboris. Proteins placed by automatic annotation (unreviewed entries).

Sub-pathway: CoA from (R)-pantothenate
Step 1 of 5: pantothenate kinase (EC 2.7.1.33). Genes: coaX (SAMN05660742_1255, A0A1H7CSF2)
  (R)-pantothenate + ATP = (R)-4'-phosphopantothenate + ADP + H(+) [RHEA:16373]
Step 3 of 5: phosphopantothenoylcysteine decarboxylase (EC 4.1.1.36); phosphopantothenate--cysteine ligase (CTP) (EC 6.3.2.5). Genes: coaBC (SAMN05660742_103216, A0A1H6WGS7)
  N-[(R)-4-phosphopantothenoyl]-L-cysteine + H(+) = (R)-4'-phosphopantetheine + CO2 [RHEA:16793]
  (R)-4'-phosphopantothenate + L-cysteine + CTP = N-[(R)-4-phosphopantothenoyl]-L-cysteine + CMP + diphosphate + H(+) [RHEA:19397]
Step 4 of 5: pantetheine-phosphate adenylyltransferase (EC 2.7.7.3). Genes: coaD (SAMN05660742_10371, A0A1H6W5R5)
  (R)-4'-phosphopantetheine + ATP + H(+) = 3'-dephospho-CoA + diphosphate [RHEA:19801]
Step 5 of 5: dephospho-CoA kinase (EC 2.7.1.24). Genes: coaE (SAMN05660742_10567, A0A1H6XJX6)
  3'-dephospho-CoA + ATP = ADP + CoA + H(+) [RHEA:18245]

Pathway: coenzyme A biosynthesis (cofactor biosynthesis) in Propionispira arboris.
